# Cell cycle organisation > cytokinesis > phragmoplast disassembly > NACK-PQR signalling pathway > microtubule-destabilizing kinesin (NACK)

Organism: Eragrostis curvula
Source: MapMan bin assignment (PLAZA 5.0)

Genes assigned to this bin (3):
- EJB05_51075
- EJB05_51076
- EJB05_56408

Identifier: 13.4.4.1.1
Parent bin: Cell cycle organisation > cytokinesis > phragmoplast disassembly > NACK-PQR signalling pathway
